# Vesicle trafficking > endocytic trafficking > Retromer-mediated protein recycling > Retromer complex > component VPS35

Organism: Spirodela polyrhiza
Source: MapMan bin assignment (PLAZA 5.0)

Genes assigned to this bin (1):
- Spipo19G0038200

Identifier: 22.4.2.1.1
Parent bin: Vesicle trafficking > endocytic trafficking > Retromer-mediated protein recycling > Retromer complex
